Organism: Oropetium thomaeum
Source: MapMan bin assignment (PLAZA 5.0)

Genes assigned to this bin (5):
Ot_Chr10_g18220, Ot_Chr3_g19460, Ot_Chr4_gn35536, Ot_Chr9_g23170, Ot_Chr9_g23290

MapMan bin: Multi-process regulation > Programmed Cell Death (PCD) system > PCD regulatory protein (LSD/LOL)
Identifier: 27.2.1
Parent bin: Multi-process regulation > Programmed Cell Death (PCD) system
